AGORA2 Bacillus andreraoultii KW 12: Glycerophospholipid metabolism (part 2 of 2)
Organism: Bacillus andreraoultii KW 12
186 reactions and 21 genes.

- Monoglucosyl-1,2 dianteisoheptadecanoylglycerol + UDPglucose <=> Diglucosyl-1,2 dianteisoheptadecanoylglycerol + H+ + UDP in the cytosol. anteisoheptadecanoyl-UDP-glucosyltransferase (diglucosyl), no gene assigned. MetaNetX MNXR80520.
- 1,2-Dianteisoheptadecanoyl-sn-glycerol + ATP => ADP + H+ + 1,2-dianteisoheptadecanoyl-sn-glycerol 3-phosphate (14-methyl-hexadecanoyl, anteiso-C17) in the cytosol. anteisoheptadecanoyl-Diacylglycerol kinase (EC 2.7.1.107), encoded by BN1078_RS11770. MetaNetX MNXR28711.
- Glycerol 3-phosphate + H+ + fa1coa,Iso-C14:0 CoA Isotetradecanoyl-CoA => 1-isotetradecanoyl-sn-glycerol 3-phosphate (12-methyl-tridecanoyl, iso-C14) + CoA in the cytosol. isotetradecanoyl-glycerol-3-phosphate O-acyltransferase (EC 2.3.1.15), encoded by BN1078_RS14670 and BN1078_RS16305. MetaNetX MNXR28664.
- 1-isotetradecanoyl-sn-glycerol 3-phosphate (12-methyl-tridecanoyl, iso-C14) + fa1coa,Iso-C14:0 CoA Isotetradecanoyl-CoA => CoA + H+ + 1,2-diisotetradecanoyl-sn-glycerol 3-phosphate (12-methyl-tridecanoyl, iso-C14) in the cytosol. isotetradecanoyl-1-acylglycerol-3-phosphate O-acyltransferase (EC 2.3.1.51), encoded by BN1078_RS12675 or BN1078_RS13395. MetaNetX MNXR28673.
- CTP + H+ + 1,2-diisotetradecanoyl-sn-glycerol 3-phosphate (12-methyl-tridecanoyl, iso-C14) => CDP-1,2-diisotetradecanoylglycerol (12-methyl-tridecanoyl, iso-C14) + Diphosphate in the cytosol. isotetradecanoyl-phosphatidate cytidylyltransferase (EC 2.7.7.41), encoded by BN1078_RS15970. MetaNetX MNXR80503.
- CDP-1,2-diisotetradecanoylglycerol (12-methyl-tridecanoyl, iso-C14) + Glycerol 3-phosphate => CMP + H+ + Phosphatidylglycerophosphate (12-methyltridecanoyl, iso-C14) in the cytosol. isotetradecanoyl-CDPdiacylglycerolsn-glycerol-3-phosphate 3-phosphatidyltransferase (EC 2.7.8.5), encoded by BN1078_RS15780. MetaNetX MNXR28718.
- H2O + Phosphatidylglycerophosphate (12-methyltridecanoyl, iso-C14) => Phosphatidylglycerol (12-methyltridecanoyl, iso-C14) + phosphate in the cytosol. isotetradecanoyl-Phosphatidylglycerophosphate phosphohydrolase (EC 3.1.3.27), encoded by BN1078_RS14445. MetaNetX MNXR28724.
- CDP-1,2-diisotetradecanoylglycerol (12-methyl-tridecanoyl, iso-C14) + L-serine => CMP + H+ + Phosphatidylserine (12-methyl-tridecanoyl, iso-C14) in the cytosol. isotetradecanoyl-CDPdiacylglycerol-serine O-phosphatidyltransferase (EC 2.7.8.8), encoded by BN1078_RS11565. MetaNetX MNXR28685.
- H+ + Phosphatidylserine (12-methyl-tridecanoyl, iso-C14) => CO2 + Phosphatidylethanolamine (12-methyl-tridecanoyl, iso-C14) in the cytosol. isotetradecanoyl-phosphatidylserine decarboxylase (EC 4.1.1.65), encoded by BN1078_RS11570. MetaNetX MNXR28691.
- Glycerol 3-phosphate + H+ + fa3coa,Iso-C15:0 CoA Isopentadecanoyl-CoA => 1-isopentadecanoyl-sn-glycerol 3-phosphate (13-methyl-tetradecanoyl, iso-C15) + CoA in the cytosol. isopentadecanoyl-glycerol-3-phosphate O-acyltransferase (EC 2.3.1.15), encoded by BN1078_RS16305 and BN1078_RS14670. MetaNetX MNXR28665.
- 1-isopentadecanoyl-sn-glycerol 3-phosphate (13-methyl-tetradecanoyl, iso-C15) + fa3coa,Iso-C15:0 CoA Isopentadecanoyl-CoA => CoA + H+ + 1,2-diisopentadecanoyl-sn-glycerol 3-phosphate (13-methyl-tetradecanoyl, iso-C15) in the cytosol. isopentadecanoyl-1-acylglycerol-3-phosphate O-acyltransferase (EC 2.3.1.51), encoded by BN1078_RS12675 or BN1078_RS13395. MetaNetX MNXR28674.
- CTP + H+ + 1,2-diisopentadecanoyl-sn-glycerol 3-phosphate (13-methyl-tetradecanoyl, iso-C15) => CDP-1,2-diisopentadecanoylglycerol (13-methyl-tetradecanoyl, iso-C15) + Diphosphate in the cytosol. isopentadecanoyl-phosphatidate cytidylyltransferase (EC 2.7.7.41), encoded by BN1078_RS15970. MetaNetX MNXR80504.
- CDP-1,2-diisopentadecanoylglycerol (13-methyl-tetradecanoyl, iso-C15) + Glycerol 3-phosphate => CMP + H+ + Phosphatidylglycerophosphate (13-methyltetradecanoyl, iso-C15) in the cytosol. isopentadecanoyl-CDPdiacylglycerolsn-glycerol-3-phosphate 3-phosphatidyltransferase (EC 2.7.8.5), encoded by BN1078_RS15780. MetaNetX MNXR28719.
- H2O + Phosphatidylglycerophosphate (13-methyltetradecanoyl, iso-C15) => Phosphatidylglycerol (13-methyltetradecanoyl, iso-C15) + phosphate in the cytosol. isopentadecanoyl-Phosphatidylglycerophosphate phosphohydrolase (EC 3.1.3.27), encoded by BN1078_RS14445. MetaNetX MNXR28725.
- CDP-1,2-diisopentadecanoylglycerol (13-methyl-tetradecanoyl, iso-C15) + L-serine => CMP + H+ + Phosphatidylserine (13-methyl-tetradecanoyl, iso-C15) in the cytosol. isopentadecanoyl-CDPdiacylglycerol-serine O-phosphatidyltransferase (EC 2.7.8.8), encoded by BN1078_RS11565. MetaNetX MNXR28686.
- H+ + Phosphatidylserine (13-methyl-tetradecanoyl, iso-C15) => CO2 + Phosphatidylethanolamine (13-methyl-tetradecanoyl, iso-C15) in the cytosol. isopentadecanoyl-phosphatidylserine decarboxylase (EC 4.1.1.65), encoded by BN1078_RS11570. MetaNetX MNXR28692.
- Glycerol 3-phosphate + H+ + fa6coa,Iso-C16:0 CoA Isohexadecanoyl-CoA => 1-isohexadecanoyl-sn-glycerol 3-phosphate (14-methyl-pentadecanoyl, iso-C16) + CoA in the cytosol. isohexadecanoyl-glycerol-3-phosphate O-acyltransferase (EC 2.3.1.15), encoded by BN1078_RS14670 and BN1078_RS16305. MetaNetX MNXR28667.
- 1-isohexadecanoyl-sn-glycerol 3-phosphate (14-methyl-pentadecanoyl, iso-C16) + fa6coa,Iso-C16:0 CoA Isohexadecanoyl-CoA => CoA + H+ + 1,2-diisohexadecanoyl-sn-glycerol 3-phosphate (14-methyl-pentadecanoyl, iso-C16) in the cytosol. isohexadecanoyl-1-acylglycerol-3-phosphate O-acyltransferase (EC 2.3.1.51), encoded by BN1078_RS13395 or BN1078_RS12675. MetaNetX MNXR28676.
- CTP + H+ + 1,2-diisohexadecanoyl-sn-glycerol 3-phosphate (14-methyl-pentadecanoyl, iso-C16) => CDP-1,2-diisohexadecanoylglycerol (14-methyl-pentadecanoyl, iso-C16) + Diphosphate in the cytosol. isohexadecanoyl-phosphatidate cytidylyltransferase (EC 2.7.7.41), encoded by BN1078_RS15970. MetaNetX MNXR80506.
- CDP-1,2-diisohexadecanoylglycerol (14-methyl-pentadecanoyl, iso-C16) + Glycerol 3-phosphate => CMP + H+ + Phosphatidylglycerophosphate (14-methylpentadecanoyl, iso-C16) in the cytosol. isohexadecanoyl-CDPdiacylglycerolsn-glycerol-3-phosphate 3-phosphatidyltransferase (EC 2.7.8.5), encoded by BN1078_RS15780. MetaNetX MNXR28721.
- H2O + Phosphatidylglycerophosphate (14-methylpentadecanoyl, iso-C16) => Phosphatidylglycerol (14-methylpentadecanoyl, iso-C16) + phosphate in the cytosol. isohexadecanoyl-Phosphatidylglycerophosphate phosphohydrolase (EC 3.1.3.27), encoded by BN1078_RS14445. MetaNetX MNXR28727.
- CDP-1,2-diisohexadecanoylglycerol (14-methyl-pentadecanoyl, iso-C16) + L-serine => CMP + H+ + Phosphatidylserine (14-methyl-pentadecanoyl, iso-C16) in the cytosol. isohexadecanoyl-CDPdiacylglycerol-serine O-phosphatidyltransferase (EC 2.7.8.8), encoded by BN1078_RS11565. MetaNetX MNXR28688.
- H+ + Phosphatidylserine (14-methyl-pentadecanoyl, iso-C16) => CO2 + Phosphatidylethanolamine (14-methyl-pentadecanoyl, iso-C16) in the cytosol. isohexadecanoyl-phosphatidylserine decarboxylase (EC 4.1.1.65), encoded by BN1078_RS11570. MetaNetX MNXR28694.
- Glycerol 3-phosphate + fa11coa, Iso-C17:0 CoA Isoheptadecanoyl-CoA => 1-isoheptadecanoyl-sn-glycerol 3-phosphate (15-methyl-hexadecanoyl, iso-C17) + CoA in the cytosol. isoheptadecanoyl-glycerol-3-phosphate O-acyltransferase (EC 2.3.1.15), encoded by BN1078_RS14670 and BN1078_RS16305. MetaNetX MNXR28662.
- 1-isoheptadecanoyl-sn-glycerol 3-phosphate (15-methyl-hexadecanoyl, iso-C17) + fa11coa, Iso-C17:0 CoA Isoheptadecanoyl-CoA => CoA + 1,2-diisoheptadecanoyl-sn-glycerol 3-phosphate (15-methyl-hexadecanoyl, iso-C17) in the cytosol. isoheptadecanoyl-1-acylglycerol-3-phosphate O-acyltransferase (EC 2.3.1.51), encoded by BN1078_RS12675 or BN1078_RS13395. MetaNetX MNXR28672.
- CTP + H+ + 1,2-diisoheptadecanoyl-sn-glycerol 3-phosphate (15-methyl-hexadecanoyl, iso-C17) => CDP-1,2-diisoheptadecanoylglycerol (15-methyl-hexadecanoyl, iso-C17) + Diphosphate in the cytosol. isoheptadecanoyl-phosphatidate cytidylyltransferase (EC 2.7.7.41), encoded by BN1078_RS15970. MetaNetX MNXR80501.
- CDP-1,2-diisoheptadecanoylglycerol (15-methyl-hexadecanoyl, iso-C17) + Glycerol 3-phosphate => CMP + H+ + Phosphatidylglycerophosphate (15-methyl-hexadecanoyl, iso-C17) in the cytosol. isoheptadecanoyl-CDPdiacylglycerolsn-glycerol-3-phosphate 3-phosphatidyltransferase (EC 2.7.8.5), encoded by BN1078_RS15780. MetaNetX MNXR28716.
- H2O + Phosphatidylglycerophosphate (15-methyl-hexadecanoyl, iso-C17) => Phosphatidylglycerol (15-methyl-hexadecanoyl, iso-C17) + phosphate in the cytosol. isoheptadecanoyl-Phosphatidylglycerophosphate phosphohydrolase (EC 3.1.3.27), encoded by BN1078_RS14445. MetaNetX MNXR28722.
- CDP-1,2-diisoheptadecanoylglycerol (15-methyl-hexadecanoyl, iso-C17) + L-serine => CMP + H+ + Phosphatidylserine (15-methyl-hexadecanoyl, iso-C17) in the cytosol. isoheptadecanoyl-CDPdiacylglycerol-serine O-phosphatidyltransferase (EC 2.7.8.8), encoded by BN1078_RS11565. MetaNetX MNXR28683.
- H+ + Phosphatidylserine (15-methyl-hexadecanoyl, iso-C17) => CO2 + Phosphatidylethanolamine (15-methyl-hexadecanoyl, iso-C17) in the cytosol. isoheptadecanoyl-phosphatidylserine decarboxylase (EC 4.1.1.65), encoded by BN1078_RS11570. MetaNetX MNXR28689.
- H2O + 1,2-diisoheptadecanoyl-sn-glycerol 3-phosphate (15-methyl-hexadecanoyl, iso-C17) => 1,2-Diisoheptadecanoyl-sn-glycerol + phosphate in the cytosol. isoheptadecanoyl-phosphatidic acid phosphatase (EC 3.1.3.4), no gene assigned. MetaNetX MNXR28695.
- 1,2-Diisoheptadecanoyl-sn-glycerol + ATP => ADP + H+ + 1,2-diisoheptadecanoyl-sn-glycerol 3-phosphate (15-methyl-hexadecanoyl, iso-C17) in the cytosol. isoheptadecanoyl-Diacylglycerol kinase (EC 2.7.1.107), encoded by BN1078_RS11770. MetaNetX MNXR28710.
- CTP + Glycerol 3-phosphate + H+ => CDPglycerol + Diphosphate in the cytosol. glycerol-3-phosphate cytidylyltransferase (EC 2.7.7.39), encoded by BN1078_RS07100. MetaNetX MNXR99874.
- Glycerol 3-phosphate + NAD+ <=> Dihydroxyacetone phosphate + H+ + NADH in the cytosol. Glycerol-3-Phosphate Dehydrogenase (NAD) (EC 1.1.1.94), encoded by BN1078_RS12705. MetaNetX MNXR2438.
- Dihydroxyacetone phosphate + H2O => glycerone + phosphate in the cytosol. Alkaline Phosphatase (EC 3.1.3.1), encoded by BN1078_RS04055. MetaNetX MNXR662.
- Glycerol 3-phosphate + NADP+ => Dihydroxyacetone phosphate + H+ + NADPH in the cytosol. glycerol-3-phosphate dehydrogenase (NADP) (EC 1.1.1.94), encoded by BN1078_RS12705. Rhea 11099; KEGG R00844; MetaNetX MNXR99877.
- Glycerol 3-phosphate + Ubiquinone-8 => Dihydroxyacetone phosphate + Ubiquinol-8 in the cytosol. glycerol-3-phosphate dehydrogenase (ubiquinone-8) (EC 1.1.99.5), encoded by BN1078_RS07590. MetaNetX MNXR69074.
- Glycerol 3-phosphate + Menaquinone 8 => Dihydroxyacetone phosphate + Menaquinol 8 in the cytosol. glycerol-3-phosphate dehydrogenase (menaquinone-8) (EC 1.1.99.5), encoded by BN1078_RS07590. MetaNetX MNXR26706.
- 2-Demethylmenaquinone 8 + Glycerol 3-phosphate => 2-Demethylmenaquinol 8 + Dihydroxyacetone phosphate in the cytosol. glycerol-3-phosphate dehydrogenase (demethylmenaquinone-8) (EC 1.1.99.5), encoded by BN1078_RS07590. MetaNetX MNXR69075.
- FAD + Glycerol 3-phosphate => Dihydroxyacetone phosphate + FADH2 in the cytosol. glycerol 3 phosphate dehydrogenase FAD irreversible, encoded by BN1078_RS07590.
- CDP-1,2-ditetradecanoylglycerol + L-serine => CMP + H+ + phosphatidylserine (ditetradecanoyl, n-C14:0) in the cytosol. Phosphatidylserine syntase (n-C14:0) (EC 2.7.8.8), encoded by BN1078_RS11565. MetaNetX MNXR69813.
- H+ + phosphatidylserine (ditetradecanoyl, n-C14:0) => CO2 + phosphatidylethanolamine (ditetradecanoyl, n-C14:0) in the cytosol. Phosphatidylserine decarboxylase (n-C14:0) (EC 4.1.1.65), encoded by BN1078_RS11570. MetaNetX MNXR69802.
- 1,2-Diacyl-sn-glycerol (didodecanoyl, n-C12:0) + ATP => ADP + H+ + 1,2-didodecanoyl-sn-glycerol 3-phosphate in the cytosol. diacylglycerol kinase (n-C12:0) (EC 2.7.1.107), encoded by BN1078_RS11770. MetaNetX MNXR94179.
- 1,2-Diacyl-sn-glycerol (ditetradecanoyl, n-C14:0) + ATP => ADP + H+ + 1,2-ditetradecanoyl-sn-glycerol 3-phosphate in the cytosol. diacylglycerol kinase (n-C14:0) (EC 2.7.1.107), encoded by BN1078_RS11770. MetaNetX MNXR94180.
- 1,2-Diacyl-sn-glycerol (ditetradec-7-enoyl, n-C14:1) + ATP => ADP + H+ + 1,2-ditetradec-7-enoyl-sn-glycerol 3-phosphate in the cytosol. diacylglycerol kinase (n-C14:1) (EC 2.7.1.107), encoded by BN1078_RS11770. MetaNetX MNXR94181.
- 1,2-Diacyl-sn-glycerol (dihexadecanoyl, n-C16:0) + ATP => ADP + H+ + 1,2-dihexadecanoyl-sn-glycerol 3-phosphate in the cytosol. diacylglycerol kinase (n-C16:0) (EC 2.7.1.107), encoded by BN1078_RS11770. MetaNetX MNXR82117.
- 1,2-Diacyl-sn-glycerol (dihexadec-9-enoyl, n-C16:1) + ATP => ADP + H+ + 1,2-dihexadec-9-enoyl-sn-glycerol 3-phosphate in the cytosol. diacylglycerol kinase (n-C16:1) (EC 2.7.1.107), encoded by BN1078_RS11770. MetaNetX MNXR94182.
- 1,2-Diacyl-sn-glycerol (dioctadecanoyl, n-C18:0) + ATP => ADP + H+ + 1,2-dioctadecanoyl-sn-glycerol 3-phosphate in the cytosol. diacylglycerol kinase (n-C18:0) (EC 2.7.1.107), encoded by BN1078_RS11770. MetaNetX MNXR94183.
- 1,2-Diacyl-sn-glycerol (dioctadec-11-enoyl, n-C18:1) + ATP => ADP + H+ + 1,2-dioctadec-11-enoyl-sn-glycerol 3-phosphate in the cytosol. diacylglycerol kinase (n-C18:1) (EC 2.7.1.107), encoded by BN1078_RS11770. MetaNetX MNXR94184.
- sn-Glycero-3-phosphocholine + H2O => Choline + Glycerol 3-phosphate + H+ in the cytosol. Glycerophosphodiester Phosphodiesterase (Glycerophosphocholine) (EC 3.1.4.2, 3.1.4.46), encoded by BN1078_RS12235. Rhea 16064; KEGG R01030; MetaNetX MNXR100410.
- 1,2-Dianteisopentadecanoyl-sn-glycerol + ATP => ADP + H+ + 1,2-dianteisopentadecanoyl-sn-glycerol 3-phosphate (12-methyl-tetradecanoyl, anteiso-C15) in the cytosol. anteisopentadecanoyl-Diacylglycerol kinase (EC 2.7.1.107), encoded by BN1078_RS11770. MetaNetX MNXR28714.
- 1,2-Diisohexadecanoyl-sn-glycerol + ATP => ADP + H+ + 1,2-diisohexadecanoyl-sn-glycerol 3-phosphate (14-methyl-pentadecanoyl, iso-C16) in the cytosol. isohexadecanoyl-Diacylglycerol kinase (EC 2.7.1.107), encoded by BN1078_RS11770. MetaNetX MNXR28715.
- 1,2-Diisopentadecanoyl-sn-glycerol + ATP => ADP + H+ + 1,2-diisopentadecanoyl-sn-glycerol 3-phosphate (13-methyl-tetradecanoyl, iso-C15) in the cytosol. isopentadecanoyl-Diacylglycerol kinase (EC 2.7.1.107), encoded by BN1078_RS11770. MetaNetX MNXR28713.
- 1,2-Diisotetradecanoyl-sn-glycerol + ATP => ADP + H+ + 1,2-diisotetradecanoyl-sn-glycerol 3-phosphate (12-methyl-tridecanoyl, iso-C14) in the cytosol. isotetradecanoyl-Diacylglycerol kinase (EC 2.7.1.107), encoded by BN1078_RS11770. MetaNetX MNXR28712.
- 1-Acyl-sn-glycero-3-phosphoethanolamine (n-C12:0) + H2O => laurate + sn-Glycero-3-phosphoethanolamine + H+ in the cytosol. Lysophospholipase L1 (2-acylglycerophosphoethanolamine, n-C12:0) (EC 3.1.1.5), encoded by BN1078_RS00880 or BN1078_RS14285. MetaNetX MNXR94194.
- sn-Glycero-3-phosphoethanolamine + H2O => Ethanolamine + Glycerol 3-phosphate + H+ in the cytosol. Glycerophosphodiester phosphodiesterase (Glycerophosphoethanolamine) (EC 3.1.4.46), encoded by BN1078_RS12235. MetaNetX MNXR2803.
- 1-Acyl-sn-glycero-3-phosphoethanolamine (n-C14:0) + H2O => sn-Glycero-3-phosphoethanolamine + H+ + tetradecanoate (n-C14:0) in the cytosol. Lysophospholipase L1 (2-acylglycerophosphoethanolamine, n-C14:0) (EC 3.1.1.5), encoded by BN1078_RS00880 or BN1078_RS14285. MetaNetX MNXR3277.
- 1-Acyl-sn-glycero-3-phosphoethanolamine (n-C14:1) + H2O => sn-Glycero-3-phosphoethanolamine + H+ + tetradecenoate (n-C14:1) in the cytosol. Lysophospholipase L1 (2-acylglycerophosphoethanolamine, n-C14:1) (EC 3.1.1.5), encoded by BN1078_RS14285 or BN1078_RS00880. MetaNetX MNXR94195.
- 1-Acyl-sn-glycero-3-phosphoethanolamine (n-C16:0) + H2O => sn-Glycero-3-phosphoethanolamine + H+ + Hexadecanoate (n-C16:0) in the cytosol. Lysophospholipase L1 (2-acylglycerophosphoethanolamine, n-C16:0) (EC 3.1.1.5), encoded by BN1078_RS00880 or BN1078_RS14285. MetaNetX MNXR3279.
- 1-Acyl-sn-glycero-3-phosphoethanolamine (n-C16:1) + H2O => sn-Glycero-3-phosphoethanolamine + H+ + Hexadecenoate (n-C16:1) in the cytosol. Lysophospholipase L1 (2-acylglycerophosphoethanolamine, n-C16:1) (EC 3.1.1.5), encoded by BN1078_RS00880 or BN1078_RS14285. MetaNetX MNXR94196.
- 1-Acyl-sn-glycero-3-phosphoethanolamine (n-C18:0) + H2O => sn-Glycero-3-phosphoethanolamine + H+ + octadecanoate (n-C18:0) in the cytosol. Lysophospholipase L1 (2-acylglycerophosphoethanolamine, n-C18:0) (EC 3.1.1.5), encoded by BN1078_RS00880 or BN1078_RS14285. MetaNetX MNXR80382.
- 1-Acyl-sn-glycero-3-phosphoethanolamine (n-C18:1) + H2O => sn-Glycero-3-phosphoethanolamine + H+ + octadecenoate (n-C18:1) in the cytosol. Lysophospholipase L1 (2-acylglycerophosphoethanolamine, n-C18:1) (EC 3.1.1.5), encoded by BN1078_RS14285 or BN1078_RS00880. MetaNetX MNXR80383.
- 1-Acyl-sn-glycero-3-phosphoglycerol (n-C12:0) + H2O => laurate + Glycerophosphoglycerol + H+ in the cytosol. Lysophospholipase L1 (2-acylglycerophosphoglycerol, n-C12:0) (EC 3.1.1.5), encoded by BN1078_RS14285 or BN1078_RS00880. MetaNetX MNXR94197.
- Glycerophosphoglycerol + H2O => Glycerol 3-phosphate + Glycerol + H+ in the cytosol. Glycerophosphodiester phosphodiesterase (Glycerophosphoglycerol) (EC 3.1.4.46), encoded by BN1078_RS12235. MetaNetX MNXR69183.
- 1-Acyl-sn-glycero-3-phosphoglycerol (n-C14:0) + H2O => Glycerophosphoglycerol + H+ + tetradecanoate (n-C14:0) in the cytosol. Lysophospholipase L1 (2-acylglycerophosphoglycerol, n-C14:0) (EC 3.1.1.5), encoded by BN1078_RS14285 or BN1078_RS00880. MetaNetX MNXR94198.
- 1-Acyl-sn-glycero-3-phosphoglycerol (n-C14:1) + H2O => Glycerophosphoglycerol + H+ + tetradecenoate (n-C14:1) in the cytosol. Lysophospholipase L1 (2-acylglycerophosphoglycerol, n-C14:1) (EC 3.1.1.5), encoded by BN1078_RS14285 or BN1078_RS00880. MetaNetX MNXR94199.
- 1-Acyl-sn-glycero-3-phosphoglycerol (n-C16:0) + H2O => Glycerophosphoglycerol + H+ + Hexadecanoate (n-C16:0) in the cytosol. Lysophospholipase L1 (2-acylglycerophosphoglycerol, n-C16:0) (EC 3.1.1.5), encoded by BN1078_RS00880 or BN1078_RS14285. MetaNetX MNXR94200.
- 1-Acyl-sn-glycero-3-phosphoglycerol (n-C16:1) + H2O => Glycerophosphoglycerol + H+ + Hexadecenoate (n-C16:1) in the cytosol. Lysophospholipase L1 (2-acylglycerophosphoglycerol, n-C16:1) (EC 3.1.1.5), encoded by BN1078_RS00880 or BN1078_RS14285. MetaNetX MNXR94201.
- 1-Acyl-sn-glycero-3-phosphoglycerol (n-C18:0) + H2O => Glycerophosphoglycerol + H+ + octadecanoate (n-C18:0) in the cytosol. Lysophospholipase L1 (2-acylglycerophosphoglycerol, n-C18:0) (EC 3.1.1.5), encoded by BN1078_RS14285 or BN1078_RS00880. MetaNetX MNXR94202.
- 1-Acyl-sn-glycero-3-phosphoglycerol (n-C18:1) + H2O => Glycerophosphoglycerol + H+ + octadecenoate (n-C18:1) in the cytosol. Lysophospholipase L1 (2-acylglycerophosphoglycerol, n-C18:1) (EC 3.1.1.5), encoded by BN1078_RS00880 or BN1078_RS14285. MetaNetX MNXR69346.
- 2-dodecanoyl-sn-glycerol 3-phosphate + H2O => laurate + Glycerol 3-phosphate + 2 H+ in the cytosol. Lysophospholipase L2 (2-acylglycerophosphotidate, n-C12:0) (EC 3.1.1.5), encoded by BN1078_RS00880 or BN1078_RS14285. MetaNetX MNXR69347.
- 2-tetradecanoyl-sn-glycerol 3-phosphate + H2O => Glycerol 3-phosphate + 2 H+ + tetradecanoate (n-C14:0) in the cytosol. Lysophospholipase L2 (2-acylglycerophosphotidate, n-C14:0) (EC 3.1.1.5), encoded by BN1078_RS00880 or BN1078_RS14285. MetaNetX MNXR69348.
- 2-tetradec-7-enoyl-sn-glycerol 3-phosphate + H2O => Glycerol 3-phosphate + 2 H+ + tetradecenoate (n-C14:1) in the cytosol. Lysophospholipase L2 (2-acylglycerophosphotidate, n-C14:1) (EC 3.1.1.5), encoded by BN1078_RS00880 or BN1078_RS14285. MetaNetX MNXR69349.
- 2-hexadecanoyl-sn-glycerol 3-phosphate + H2O => Glycerol 3-phosphate + 2 H+ + Hexadecanoate (n-C16:0) in the cytosol. Lysophospholipase L2 (2-acylglycerophosphotidate, n-C16:0) (EC 3.1.1.5), encoded by BN1078_RS14285 or BN1078_RS00880. MetaNetX MNXR83224.
- 2-hexadec-9-enoyl-sn-glycerol 3-phosphate + H2O => Glycerol 3-phosphate + 2 H+ + Hexadecenoate (n-C16:1) in the cytosol. Lysophospholipase L2 (2-acylglycerophosphotidate, n-C16:1) (EC 3.1.1.5), encoded by BN1078_RS14285 or BN1078_RS00880. MetaNetX MNXR80385.
- 2-octadecanoyl-sn-glycerol 3-phosphate + H2O => Glycerol 3-phosphate + 2 H+ + octadecanoate (n-C18:0) in the cytosol. Lysophospholipase L2 (2-acylglycerophosphotidate, n-C18:0) (EC 3.1.1.5), encoded by BN1078_RS00880 or BN1078_RS14285. MetaNetX MNXR83225.
- 2-octadec-11-enoyl-sn-glycerol 3-phosphate + H2O => Glycerol 3-phosphate + 2 H+ + octadecenoate (n-C18:1) in the cytosol. Lysophospholipase L2 (2-acylglycerophosphotidate, n-C18:1) (EC 3.1.1.5), encoded by BN1078_RS00880 or BN1078_RS14285. MetaNetX MNXR69352.
- 2-Acyl-sn-glycero-3-phosphoethanolamine (n-C12:0) + H2O => laurate + sn-Glycero-3-phosphoethanolamine + H+ in the cytosol. Lysophospholipase L2 (2-acylglycerophosphoethanolamine, n-C12:0) (EC 3.1.1.5), encoded by BN1078_RS14285 or BN1078_RS00880. MetaNetX MNXR94217.
- 2-Acyl-sn-glycero-3-phosphoethanolamine (n-C14:0) + H2O => sn-Glycero-3-phosphoethanolamine + H+ + tetradecanoate (n-C14:0) in the cytosol. Lysophospholipase L2 (2-acylglycerophosphoethanolamine, n-C14:0) (EC 3.1.1.5), encoded by BN1078_RS00880 or BN1078_RS14285. MetaNetX MNXR3312.
- 2-Acyl-sn-glycero-3-phosphoethanolamine (n-C14:1) + H2O => sn-Glycero-3-phosphoethanolamine + H+ + tetradecenoate (n-C14:1) in the cytosol. Lysophospholipase L2 (2-acylglycerophosphoethanolamine, n-C14:1) (EC 3.1.1.5), encoded by BN1078_RS00880 or BN1078_RS14285. MetaNetX MNXR94218.
- 2-Acyl-sn-glycero-3-phosphoethanolamine (n-C16:0) + H2O => sn-Glycero-3-phosphoethanolamine + H+ + Hexadecanoate (n-C16:0) in the cytosol. Lysophospholipase L2 (2-acylglycerophosphoethanolamine, n-C16:0) (EC 3.1.1.5), encoded by BN1078_RS00880 or BN1078_RS14285. MetaNetX MNXR69370.
- 2-Acyl-sn-glycero-3-phosphoethanolamine (n-C16:1) + H2O => sn-Glycero-3-phosphoethanolamine + H+ + Hexadecenoate (n-C16:1) in the cytosol. Lysophospholipase L2 (2-acylglycerophosphoethanolamine, n-C16:1) (EC 3.1.1.5), encoded by BN1078_RS14285 or BN1078_RS00880. MetaNetX MNXR94219.
- 2-Acyl-sn-glycero-3-phosphoethanolamine (n-C18:0) + H2O => sn-Glycero-3-phosphoethanolamine + H+ + octadecanoate (n-C18:0) in the cytosol. Lysophospholipase L2 (2-acylglycerophosphoethanolamine, n-C18:0) (EC 3.1.1.5), encoded by BN1078_RS14285 or BN1078_RS00880. MetaNetX MNXR69371.
- 2-Acyl-sn-glycero-3-phosphoethanolamine (n-C18:1) + H2O => sn-Glycero-3-phosphoethanolamine + H+ + octadecenoate (n-C18:1) in the cytosol. Lysophospholipase L2 (2-acylglycerophosphoethanolamine, n-C18:1) (EC 3.1.1.5), encoded by BN1078_RS14285 or BN1078_RS00880. MetaNetX MNXR94220.
- 2-Acyl-sn-glycero-3-phosphoglycerol (n-C12:0) + H2O => laurate + Glycerophosphoglycerol + H+ in the cytosol. Lysophospholipase L2 (2-acylglycerophosphoglycerol, n-C12:0) (EC 3.1.1.5), encoded by BN1078_RS14285 or BN1078_RS00880. MetaNetX MNXR94221.
- 2-Acyl-sn-glycero-3-phosphoglycerol (n-C14:0) + H2O => Glycerophosphoglycerol + H+ + tetradecanoate (n-C14:0) in the cytosol. Lysophospholipase L2 (2-acylglycerophosphoglycerol, n-C14:0) (EC 3.1.1.5), encoded by BN1078_RS00880 or BN1078_RS14285. MetaNetX MNXR94222.
- 2-Acyl-sn-glycero-3-phosphoglycerol (n-C14:1) + H2O => Glycerophosphoglycerol + H+ + tetradecenoate (n-C14:1) in the cytosol. Lysophospholipase L2 (2-acylglycerophosphoglycerol, n-C14:1) (EC 3.1.1.5), encoded by BN1078_RS14285 or BN1078_RS00880. MetaNetX MNXR94223.
- 2-Acyl-sn-glycero-3-phosphoglycerol (n-C16:0) + H2O => Glycerophosphoglycerol + H+ + Hexadecanoate (n-C16:0) in the cytosol. Lysophospholipase L2 (2-acylglycerophosphoglycerol, n-C16:0) (EC 3.1.1.5), encoded by BN1078_RS14285 or BN1078_RS00880. MetaNetX MNXR94224.
- 2-Acyl-sn-glycero-3-phosphoglycerol (n-C16:1) + H2O => Glycerophosphoglycerol + H+ + Hexadecenoate (n-C16:1) in the cytosol. Lysophospholipase L2 (2-acylglycerophosphoglycerol, n-C16:1) (EC 3.1.1.5), encoded by BN1078_RS00880 or BN1078_RS14285. MetaNetX MNXR94225.
- 2-Acyl-sn-glycero-3-phosphoglycerol (n-C18:0) + H2O => Glycerophosphoglycerol + H+ + octadecanoate (n-C18:0) in the cytosol. Lysophospholipase L2 (2-acylglycerophosphoglycerol, n-C18:0) (EC 3.1.1.5), encoded by BN1078_RS14285 or BN1078_RS00880. MetaNetX MNXR94226.
- 2-Acyl-sn-glycero-3-phosphoglycerol (n-C18:1) + H2O => Glycerophosphoglycerol + H+ + octadecenoate (n-C18:1) in the cytosol. Lysophospholipase L2 (2-acylglycerophosphoglycerol, n-C18:1) (EC 3.1.1.5), encoded by BN1078_RS00880 or BN1078_RS14285. MetaNetX MNXR94227.